Fatty Acid Oxidation (Decanoate) (SMP0646129)

Organism: [Clostridium] innocuum 2959
Category: Metabolite Pathway / Metabolic
Propagated by homology from SMP0001034

Description:
Fatty acid oxidation is also known as beta-oxidation. Fatty acids are an important energy source because they are anhydrous and can be reduced. Fatty acids are good sources of energy as they yield more energy than carbohydrates. The fatty acid oxidation pathway degrades fatty acids into acetyl-CoA under anaerobic and aerobic conditions. Enzymes of this pathway can process short and long chain fatty acids. The first step in the pathway is the conversion of acyl-CoA to enoyl-CoA. The pathway continues in a cycle, each turn removing two carbon atoms from the input acyl-CoA to produce acetyl-CoA. Each turn also produces NADH.

Reactions among these elements:
1. Decanoyl-CoA + Hydrogen Ion + an oxidized electron-transfer flavoprotein  => Reduced electron-transfer flavoprotein + (2E)-Decenoyl-CoA

Proteins:
acetyl-CoA C-acetyltransferase; 3-hydroxybutyryl-CoA dehydrogenase

Genes in the diagram:
HMPREF1094_04585, HMPREF1094_04591, HMPREF1094_04590, HMPREF1094_04586, HMPREF1094_01078

Compounds and other labels in the diagram:
(2E)-Decenoyl-CoA; 3-Hydroxybutyryl-CoA; 3-Hydroxydecanoyl-CoA; 3-Oxodecanoyl-CoA; Acetyl-CoA; Adenosine monophosphate; Adenosine triphosphate; an oxidized electron-transfer flavoprotein ; Capric acid; Coenzyme A; Decanoyl-CoA; Fatty acid; Hydrogen Ion; NAD; NADH; Octanoyl-CoA; Protein; Reduced electron-transfer flavoprotein; Water